Organism: Davidia involucrata
Source: MapMan bin assignment (PLAZA 5.0)

Genes assigned to this bin (4):
Dinv21127, Dinv32361, Dinv39866, Dinv44138

MapMan bin: Protein homeostasis > proteolysis > metallopeptidase activities > aminopeptidase activities > M24-class methionyl aminopeptidase (MAP1)
Identifier: 19.4.5.6.1
Parent bin: Protein homeostasis > proteolysis > metallopeptidase activities > aminopeptidase activities
